# Methane metabolism - Microbacterium albipurpureum
KEGG pathway malp00680
Organism: Microbacterium albipurpureum (Prokaryotes > Bacteria > Actinomycetota > Microbacterium)
Derived from the reference map by orthology, which does not show that the pathway is active here.
Class: Metabolism > Energy metabolism

[Serine biosynthesis, glycerate-3P => serine (module M00020, complete in this genome)]
1) 3-Phospho-D-glycerate => 3-Phosphonooxypyruvate. 3-Phospho-D-glycerate + NAD+ <=> 3-Phosphonooxypyruvate + NADH + H+ (R01513, EC 1.1.1.95). Catalysed by D-3-phosphoglycerate dehydrogenase / 2-oxoglutarate reductase: QSU92_07450, QSU92_07510.
2) 3-Phosphonooxypyruvate => O-Phospho-L-serine. O-Phospho-L-serine + 2-Oxoglutarate <=> 3-Phosphonooxypyruvate + L-Glutamate (R04173, EC 2.6.1.52). Catalysed by phosphoserine aminotransferase: serC (QSU92_02785).
3) O-Phospho-L-serine => L-Serine. O-Phospho-L-serine + H2O <=> L-Serine + Orthophosphate (R00582, EC 3.1.3.3). Catalysed by phosphoserine phosphatase: serB (QSU92_16360).

[F420 biosynthesis, archaea (module M00378, partly present)]
1) 5-Amino-6-(1-D-ribitylamino)uracil => 5-Amino-5-(4-hydroxybenzyl)-6-(D-ribitylimino)-5,6-dihydrouracil. 5-Amino-6-(1-D-ribitylamino)uracil + L-Tyrosine + S-Adenosyl-L-methionine <=> 5-Amino-5-(4-hydroxybenzyl)-6-(D-ribitylimino)-5,6-dihydrouracil + Iminoglycine + L-Methionine + 5'-Deoxyadenosine (R12161, EC 2.5.1.147). Catalysed by FO synthase: cofG (QSU92_11130).
2) 5-Amino-5-(4-hydroxybenzyl)-6-(D-ribitylimino)-5,6-dihydrouracil => 7,8-Didemethyl-8-hydroxy-5-deazariboflavin. 5-Amino-5-(4-hydroxybenzyl)-6-(D-ribitylimino)-5,6-dihydrouracil + S-Adenosyl-L-methionine <=> 7,8-Didemethyl-8-hydroxy-5-deazariboflavin + Ammonia + L-Methionine + 5'-Deoxyadenosine (R12162, EC 4.3.1.32). Catalysed by FO synthase: cofG.
3) New starting compound: (2S)-2-Phospholactate => (2S)-Lactyl-2-diphospho-5'-guanosine. (2S)-2-Phospholactate + GTP <=> (2S)-Lactyl-2-diphospho-5'-guanosine + Diphosphate (R09397, EC 2.7.7.68). Catalysed by 2-phospho-L-lactate/phosphoenolpyruvate guanylyltransferase: cofC (QSU92_11115).
4) (2S)-Lactyl-2-diphospho-5'-guanosine + 7,8-Didemethyl-8-hydroxy-5-deazariboflavin => Coenzyme F420-0. 7,8-Didemethyl-8-hydroxy-5-deazariboflavin + (2S)-Lactyl-2-diphospho-5'-guanosine <=> Coenzyme F420-0 + GMP (R09398, EC 2.7.8.28). Catalysed by LPPG:FO 2-phospho-L-lactate transferase: cofD (QSU92_05165).
5) Coenzyme F420-0 => Coenzyme F420-1. Coenzyme F420-0 + GTP + L-Glutamate <=> Coenzyme F420-1 + GDP + Orthophosphate (R09399, EC 6.3.2.31). Catalysed by dehydro coenzyme F420 reductase / coenzyme F420-0:L-glutamate ligase / coenzyme F420-1:gamma-L-glutamate ligase: cofE (QSU92_06060).
6) Coenzyme F420-1 => Coenzyme F420. Coenzyme F420-1 + GTP + L-Glutamate <=> Coenzyme F420 + GDP + Orthophosphate (R09400, EC 6.3.2.34). Catalysed by dehydro coenzyme F420 reductase / coenzyme F420-0:L-glutamate ligase / coenzyme F420-1:gamma-L-glutamate ligase: cofE.

[Formaldehyde assimilation, ribulose monophosphate pathway (module M00345, partly present)]
1) D-Ribulose 5-phosphate + Formaldehyde => D-arabino-Hex-3-ulose 6-phosphate. Reaction R05338. No gene is listed for this step.
2) D-arabino-Hex-3-ulose 6-phosphate => D-Fructose 6-phosphate. Reaction R05339. No gene is listed for this step.
3) D-Fructose 6-phosphate => D-Fructose 1,6-bisphosphate. ATP + D-Fructose 6-phosphate <=> ADP + D-Fructose 1,6-bisphosphate (R00756, EC 2.7.1.11). Catalysed by ATP-dependent phosphofructokinase / diphosphate-dependent phosphofructokinase: QSU92_15095.
4) D-Fructose 1,6-bisphosphate <=> D-Glyceraldehyde 3-phosphate. D-Fructose 1,6-bisphosphate <=> Glycerone phosphate + D-Glyceraldehyde 3-phosphate (R01068, EC 4.1.2.13). Catalysed by fructose-bisphosphate aldolase, class II: fbaA (QSU92_01845); fructose-bisphosphate aldolase, class I: QSU92_07505.

[Further reactions]
- Glycine => L-Serine. 5,10-Methylenetetrahydrofolate + Glycine + H2O <=> Tetrahydrofolate + L-Serine (R00945, EC 2.1.2.1). Catalysed by glycine hydroxymethyltransferase: glyA (QSU92_13770).
- 2-Phospho-D-glycerate <=> Phosphoenolpyruvate. 2-Phospho-D-glycerate <=> Phosphoenolpyruvate + H2O (R00658, EC 4.2.1.11). Catalysed by enolase 1/2/3: eno (QSU92_07475).
- Phosphoenolpyruvate => Oxaloacetate. Orthophosphate + Oxaloacetate <=> H2O + Phosphoenolpyruvate + CO2 (R00345, EC 4.1.1.31). Catalysed by phosphoenolpyruvate carboxylase: QSU92_02035.
- Oxaloacetate => (S)-Malate. (S)-Malate + NAD+ <=> Oxaloacetate + NADH + H+ (R00342, EC 1.1.1.37). Catalysed by malate dehydrogenase: QSU92_08200.
- 5,10-Methylenetetrahydromethanopterin => 5-Methyl-5,6,7,8-tetrahydromethanopterin. 5,10-Methylenetetrahydromethanopterin + Reduced coenzyme F420 <=> 5-Methyl-5,6,7,8-tetrahydromethanopterin + Coenzyme F420 (R04464, EC 1.5.98.2). Catalysed by 5,10-methylenetetrahydromethanopterin reductase: QSU92_04000, QSU92_04370.
- Acetate <=> Acetyl phosphate. ATP + Acetate <=> ADP + Acetyl phosphate (R00315, EC 2.7.2.1). Catalysed by acetate kinase: QSU92_03325.
- Acetate <=> Acetyl-CoA. ATP + Acetate + CoA <=> AMP + Diphosphate + Acetyl-CoA (R00235, EC 6.2.1.1). Catalysed by acetyl-CoA synthetase: acs (QSU92_03210), acs (QSU92_17010).
- (2R)-O-Phospho-3-sulfolactate => (2R)-3-Sulfolactate. (2R)-O-Phospho-3-sulfolactate + H2O <=> (2R)-3-Sulfolactate + Orthophosphate (R05789, EC 3.1.3.71). Catalysed by 2-phosphosulfolactate phosphatase: QSU92_11270.
- (2R)-3-Sulfolactate => 3-Sulfopyruvate. (2R)-3-Sulfolactate + NAD+ <=> 3-Sulfopyruvate + NADH + H+ (R07136, EC 1.1.1.37). Catalysed by malate dehydrogenase: QSU92_08200.
- D-Fructose 1,6-bisphosphate => D-Fructose 6-phosphate. D-Fructose 1,6-bisphosphate + H2O <=> D-Fructose 6-phosphate + Orthophosphate (R00762, EC 3.1.3.11). Catalysed by fructose-1,6-bisphosphatase II: glpX (QSU92_01840).
- L-Serine => 5,10-Methylenetetrahydromethanopterin. L-Serine + 5,6,7,8-Tetrahydromethanopterin <=> 5,10-Methylenetetrahydromethanopterin + Glycine + H2O (R09099, EC 2.1.2.1). Catalysed by glycine hydroxymethyltransferase: glyA.
- 2-Phospho-D-glycerate <=> 3-Phospho-D-glycerate (R01518, EC 5.4.2.11). Catalysed by 2,3-bisphosphoglycerate-dependent phosphoglycerate mutase: QSU92_03040; 2,3-bisphosphoglycerate-dependent phosphoglycerate mutase: QSU92_16460.
- Phosphoenolpyruvate => Enolpyruvoyl-2-diphospho-5'-guanosine. Phosphoenolpyruvate + GTP <=> Enolpyruvoyl-2-diphospho-5'-guanosine + Diphosphate (R12646, EC 2.7.7.105). Catalysed by 2-phospho-L-lactate/phosphoenolpyruvate guanylyltransferase: cofC.
- Enolpyruvoyl-2-diphospho-5'-guanosine + 7,8-Didemethyl-8-hydroxy-5-deazariboflavin => Dehydro coenzyme F420-0. Enolpyruvoyl-2-diphospho-5'-guanosine + 7,8-Didemethyl-8-hydroxy-5-deazariboflavin <=> GMP + Dehydro coenzyme F420-0 (R12648, EC 2.7.8.28). Catalysed by LPPG:FO 2-phospho-L-lactate transferase: cofD.
- Dehydro coenzyme F420-0 => Coenzyme F420-0. Coenzyme F420-0 + FMN <=> Dehydro coenzyme F420-0 + Reduced FMN (R12720, EC 1.3.8.17). Catalysed by dehydro coenzyme F420 reductase / coenzyme F420-0:L-glutamate ligase / coenzyme F420-1:gamma-L-glutamate ligase: cofE.

[Modules complete in this genome]
- Serine biosynthesis, glycerate-3P => serine (M00020)
